ecModel_batch (Yeast-Species-GEMs, ec_Komagataella_pastoris_GEM): Phenylalanine metabolism
Organism: Komagataella pastoris (genes given as their S. cerevisiae orthologs)
44 reactions and 15 genes.

1. Phenethylamine:oxygen oxidoreductase (deaminating), EC 1.4.3.21, 1.4.3.4, 1.4.3.6
   H2O + oxygen + phenylethylamine => ammonium + hydrogen peroxide + phenylacetaldehyde  (cytoplasm)
   Genes: PAS_chr4_0621 or PAS_chr1-4_0442

2. aldehyde dehydrogenase (phenylacetaldehyde, NAD) (No1)
   H2O + NAD + phenylacetaldehyde + 5.5556e-06 prot_P47771 => 2 H+ + NADH + phenylacetic acid  (cytoplasm)
   Genes: ALD2

3. "Phenylpyruvate:oxygen oxidoreductase (hydroxylating,decarboxylating)", EC 1.13.11.27
   oxygen + enol-phenylpyruvate => CO2 + (2-hydroxyphenyl)acetate  (cytoplasm)
   Genes: PAS_chr4_0335

4. "phenylacetate,[reduced DPH---hemoprotein reductase]:oxygen oxidoreductase (2-hydroxylating)", EC 1.14.13.-
   H2O + NAD + (2-hydroxyphenyl)acetate => H+ + NADH + oxygen + phenylacetic acid  (cytoplasm)
   Genes: PAS_chr3_0864

5. aldehyde dehydrogenase (3-aminopropanal, NAD) (arm)
   3-aminopropanal + H2O + NAD => pmet_r_0172  (cytoplasm)
   Genes: HFD1 or ALD2

6. aldehyde dehydrogenase (3-aminopropanal, NAD) (No1)
   pmet_r_0172 + 1.1574e-06 prot_Q04458 => beta-alanine + 2 H+ + NADH  (cytoplasm)
   Genes: HFD1

7. aldehyde dehydrogenase (3-aminopropanal, NAD) (No2)
   pmet_r_0172 + 1.1574e-06 prot_P47771 => beta-alanine + 2 H+ + NADH  (cytoplasm)
   Genes: ALD2

8. acetaldehyde dehydrogenase (arm)
   acetaldehyde + H2O + NAD => pmet_r_2116  (cytoplasm)
   Genes: HFD1 or ALD2 or ALD5

9. acetaldehyde dehydrogenase (No1)
   1.1574e-06 prot_Q04458 + pmet_r_2116 => acetate + H+ + NADH  (cytoplasm)
   Genes: HFD1

10. acetaldehyde dehydrogenase (No2)
   1.1574e-06 prot_P47771 + pmet_r_2116 => acetate + H+ + NADH  (cytoplasm)
   Genes: ALD2

11. acetaldehyde dehydrogenase (No3)
   7.7375e-06 prot_P40047 + pmet_r_2116 => acetate + H+ + NADH  (cytoplasm)
   Genes: ALD5

12. 2-aminoadipate transaminase (arm)
   2-oxoadipic acid + L-glutamate => pmet_r_0018  (cytoplasm)
   Genes: YER152C or ARO8 or BNA3

13. 2-aminoadipate transaminase (No1)
   pmet_r_0018 + 1.8038e-07 prot_P10356 => 2-oxoglutarate + L-2-aminoadipate  (cytoplasm)
   Genes: YER152C

14. aspartate transaminase (arm)
   2-oxoglutarate + L-aspartate => pmet_r_0216  (cytoplasm)
   Genes: AAT2 or AAT1

15. aspartate transaminase (No1)
   pmet_r_0216 + 5.2411e-07 prot_P23542 => L-glutamate + oxaloacetate  (cytoplasm)
   Genes: AAT2

16. histidinol-phosphate transaminase (No1)
   3-(imidazol-4-yl)-2-oxopropyl dihydrogen phosphate + L-glutamate + 8.9606e-08 prot_P07172 => 2-oxoglutarate + L-histidinol phosphate  (cytoplasm)
   Genes: HIS5

17. L-erythro-4-hydroxyglutamate:2-oxoglutarate aminotransferase (No1)
   2-oxoglutarate + erythro-4-hydroxy-L-glutamic acid + 8.6266e-07 prot_P23542 => 4-hydroxy-2-oxoglutarate + L-glutamate  (cytoplasm)
   Genes: AAT2

18. tyrosine transaminase (No1)
   3-(4-hydroxyphenyl)pyruvate + L-glutamate + 2.3148e-07 prot_P53090 => 2-oxoglutarate + L-tyrosine  (cytoplasm)
   Genes: ARO8

19. phenylalanine transaminase (No1)
   2-oxoglutarate + L-phenylalanine + 2.3148e-07 prot_P53090 => keto-phenylpyruvate + L-glutamate  (cytoplasm)
   Genes: ARO8

20. phenylpyruvate decarboxylase (No1)
   H+ + keto-phenylpyruvate + 1.3889e-05 prot_Q06408 => CO2 + phenylacetaldehyde  (cytoplasm)
   Genes: ARO10

21. tryptophan transaminase (No1)
   keto-phenylpyruvate + L-tryptophan + 7.9365e-07 prot_P38840 => indole-3-pyruvate + L-phenylalanine  (cytoplasm)
   Genes: ARO9

22. phenylalanine transaminase (No1)
   L-phenylalanine + pyruvate + 2.3148e-07 prot_P38840 => keto-phenylpyruvate + L-alanine  (cytoplasm)
   Genes: ARO9

23. phenylalanine transaminase (reversible) (No1)
   keto-phenylpyruvate + L-glutamate + 2.3148e-07 prot_P53090 => 2-oxoglutarate + L-phenylalanine  (cytoplasm)
   Genes: ARO8

24. tryptophan transaminase (No1)
   2-oxoglutarate + L-tryptophan + 7.9365e-07 prot_P53090 => indole-3-pyruvate + L-glutamate  (cytoplasm)
   Genes: ARO8

25. aspartate transaminase (reversible) (arm)
   L-glutamate + oxaloacetate => pmet_r_0216_REV  (cytoplasm)
   Genes: AAT2 or AAT1

26. aspartate transaminase (reversible) (No1)
   4.1459e-07 prot_P23542 + pmet_r_0216_REV => 2-oxoglutarate + L-aspartate  (cytoplasm)
   Genes: AAT2

27. 2-aminoadipate transaminase (reversible) (arm)
   2-oxoglutarate + L-2-aminoadipate => pmet_r_0018_REV  (cytoplasm)
   Genes: YER152C or ARO8 or BNA3

28. 2-aminoadipate transaminase (reversible) (No1)
   9.992e-07 prot_P10356 + pmet_r_0018_REV => 2-oxoadipic acid + L-glutamate  (cytoplasm)
   Genes: YER152C

29. 2-aminoadipate transaminase (reversible) (No2)
   9.992e-07 prot_P53090 + pmet_r_0018_REV => 2-oxoadipic acid + L-glutamate  (cytoplasm)
   Genes: ARO8

30. 2-aminoadipate transaminase (reversible) (No3)
   3.6216e-05 prot_P47039 + pmet_r_0018_REV => 2-oxoadipic acid + L-glutamate  (cytoplasm)
   Genes: BNA3

31. tyrosine transaminase (reversible) (No1)
   2-oxoglutarate + L-tyrosine + 5.5556e-07 prot_P53090 => 3-(4-hydroxyphenyl)pyruvate + L-glutamate  (cytoplasm)
   Genes: ARO8

32. tyrosine transaminase (No1)
   3-(4-hydroxyphenyl)pyruvate + L-alanine + 1.8038e-07 prot_P38840 => L-tyrosine + pyruvate  (cytoplasm)
   Genes: ARO9

33. tyrosine transaminase (reversible) (No1)
   L-tyrosine + pyruvate + 5.5556e-07 prot_P38840 => 3-(4-hydroxyphenyl)pyruvate + L-alanine  (cytoplasm)
   Genes: ARO9

34. phenylalanine transaminase (reversible) (No1)
   keto-phenylpyruvate + L-alanine + 1.8038e-07 prot_P38840 => L-phenylalanine + pyruvate  (cytoplasm)
   Genes: ARO9

35. aspartate transaminase (reversible) (No2)
   4.1459e-07 prot_Q01802 + pmet_r_0216_REV => 2-oxoglutarate + L-aspartate  (cytoplasm)
   Genes: AAT1

36. aspartate transaminase (No2)
   pmet_r_0216 + 5.2411e-07 prot_Q01802 => L-glutamate + oxaloacetate  (cytoplasm)
   Genes: AAT1

37. 2-aminoadipate transaminase (No2)
   pmet_r_0018 + 2.3148e-07 prot_P53090 => 2-oxoglutarate + L-2-aminoadipate  (cytoplasm)
   Genes: ARO8

38. 2-aminoadipate transaminase (No3)
   pmet_r_0018 + 1.8038e-07 prot_P47039 => 2-oxoglutarate + L-2-aminoadipate  (cytoplasm)
   Genes: BNA3

39. aspartate transaminase (No1)
   L-glutamate [mitochondrion] + oxaloacetate [mitochondrion] + 4.1459e-07 prot_Q01802 [cytoplasm] => 2-oxoglutarate [mitochondrion] + L-aspartate [mitochondrion]
   Genes: AAT1

40. L-erythro-4-hydroxyglutamate:2-oxoglutarate aminotransferase (No1)
   2-oxoglutarate [mitochondrion] + erythro-4-hydroxy-L-glutamic acid [mitochondrion] + 8.6266e-07 prot_Q01802 [cytoplasm] => 4-hydroxy-2-oxoglutarate [mitochondrion] + L-glutamate [mitochondrion]
   Genes: AAT1

41. aspartate transaminase (No1)
   2-oxoglutarate [peroxisome] + L-aspartate [peroxisome] + 5.2411e-07 prot_P23542 [cytoplasm] => L-glutamate [peroxisome] + oxaloacetate [peroxisome]
   Genes: AAT2

42. tyrosine transaminase (No1)
   3-(4-hydroxyphenyl)pyruvate [peroxisome] + L-glutamate [peroxisome] + 4.1459e-07 prot_P23542 [cytoplasm] => 2-oxoglutarate [peroxisome] + L-tyrosine [peroxisome]
   Genes: AAT2

43. L-erythro-4-hydroxyglutamate:2-oxoglutarate aminotransferase (No1)
   2-oxoglutarate [peroxisome] + erythro-4-hydroxy-L-glutamic acid [peroxisome] + 8.6266e-07 prot_P23542 [cytoplasm] => 4-hydroxy-2-oxoglutarate [peroxisome] + L-glutamate [peroxisome]
   Genes: AAT2

44. aspartate transaminase (reversible) (No1)
   L-glutamate [peroxisome] + oxaloacetate [peroxisome] + 4.1459e-07 prot_P23542 [cytoplasm] => 2-oxoglutarate [peroxisome] + L-aspartate [peroxisome]
   Genes: AAT2

Genes: PAS_chr3_0864, PAS_chr4_0621, PAS_chr1-4_0442, PAS_chr4_0335, YER152C, ARO8, BNA3, HFD1, ALD2, AAT2, AAT1, HIS5, ARO10, ALD5, ARO9